MapMan bin: RNA processing > RNA modification > methylthiolation > tRNA methylthiotransferase
Species: Aquilegia oxysepala
Database: MapMan bin assignment (PLAZA 5.0)
Identifier: 16.5.6.1
Parent bin: RNA processing > RNA modification > methylthiolation

Genes assigned to this bin (1):
- Aqoxy5G02668
